Organism: Streptomyces zinciresistens K42. Proteins placed by automatic annotation (unreviewed entries).

Sub-pathway: D-fructose 6-phosphate from N-acetylneuraminate
Step 5 of 5: glucosamine-6-phosphate deaminase (EC 3.5.99.6). Genes: nagB (SZN_02697, G2G4Y6)
  alpha-D-glucosamine 6-phosphate + H2O = beta-D-fructose 6-phosphate + NH4(+) [RHEA:12172]

Pathway: N-acetylneuraminate degradation (amino-sugar metabolism) in Streptomyces zinciresistens K42.
